Photosynthesis > photophosphorylation > ATP synthase complex > peripheral CF1 subcomplex
Sequoiadendron giganteum, MapMan bin assignment (PLAZA 5.0)

Identifier: 1.1.9.2
Parent bin: Photosynthesis > photophosphorylation > ATP synthase complex
Child terms with annotated genes: Photosynthesis > photophosphorylation > ATP synthase complex > peripheral CF1 subcomplex > subunit alpha (1); Photosynthesis > photophosphorylation > ATP synthase complex > peripheral CF1 subcomplex > subunit beta (2); Photosynthesis > photophosphorylation > ATP synthase complex > peripheral CF1 subcomplex > subunit gamma (1); Photosynthesis > photophosphorylation > ATP synthase complex > peripheral CF1 subcomplex > subunit delta (3); Photosynthesis > photophosphorylation > ATP synthase complex > peripheral CF1 subcomplex > subunit epsilon (3)

Photosynthesis > photophosphorylation > ATP synthase complex > peripheral CF1 subcomplex > subunit alpha (1):
SEGI_21726

Photosynthesis > photophosphorylation > ATP synthase complex > peripheral CF1 subcomplex > subunit beta (2):
SEGI_20135, SEGI_23109

Photosynthesis > photophosphorylation > ATP synthase complex > peripheral CF1 subcomplex > subunit gamma (1):
SEGI_20692

Photosynthesis > photophosphorylation > ATP synthase complex > peripheral CF1 subcomplex > subunit delta (3):
SEGI_06406, SEGI_11516, SEGI_07127

Photosynthesis > photophosphorylation > ATP synthase complex > peripheral CF1 subcomplex > subunit epsilon (3):
SEGI_03887, SEGI_34805, SEGI_02423
